L-methionine biosynthesis via salvage pathway in Paenibacillus pectinilyticus

Class: Amino-acid biosynthesis. Proteins placed by automatic annotation (unreviewed entries).

Sub-pathway: S-methyl-5-thio-alpha-D-ribose 1-phosphate from S-methyl-5'-thioadenosine (hydrolase route)
Step 2 of 2: S-methyl-5-thioribose kinase (EC 2.7.1.100). Genes: mtnK (A8709_27570, A0A1C0ZUB1)
  5-(methylsulfanyl)-D-ribose + ATP = 5-(methylsulfanyl)-alpha-D-ribose 1-phosphate + ADP + H(+) [RHEA:22312]

Sub-pathway: L-methionine from S-methyl-5-thio-alpha-D-ribose 1-phosphate
Step 1 of 6: S-methyl-5-thioribose-1-phosphate isomerase (EC 5.3.1.23). Genes: mtnA (A8709_27565, A0A1C0ZU82)
  5-(methylsulfanyl)-alpha-D-ribose 1-phosphate = 5-(methylsulfanyl)-D-ribulose 1-phosphate [RHEA:19989]
Step 2 of 6: methylthioribulose 1-phosphate dehydratase (EC 4.2.1.109). Genes: mtnB (A8709_25105, A0A1C1A0V8)
  5-(methylsulfanyl)-D-ribulose 1-phosphate = 5-methylsulfanyl-2,3-dioxopentyl phosphate + H2O [RHEA:15549]
Step 4 of 6: 2-hydroxy-3-keto-5-methylthiopentenyl-1-phosphate phosphatase (EC 3.1.3.87). Genes: mtnX (A8709_25110, A0A1C1A0U4)
  2-hydroxy-5-methylsulfanyl-3-oxopent-1-enyl phosphate + H2O = 1,2-dihydroxy-5-(methylsulfanyl)pent-1-en-3-one + phosphate [RHEA:14481]
Step 5 of 6: acireductone dioxygenase (Fe(2+)-requiring) (EC 1.13.11.54); acireductone dioxygenase (Ni(2+)-requiring) (EC 1.13.11.53). Genes: mtnD (A8709_25790, A0A1C1A128)
  1,2-dihydroxy-5-(methylsulfanyl)pent-1-en-3-one + O2 = 4-methylsulfanyl-2-oxobutanoate + formate + 2 H(+) [RHEA:24504]
  1,2-dihydroxy-5-(methylsulfanyl)pent-1-en-3-one + O2 = 3-(methylsulfanyl)propanoate + CO + formate + 2 H(+) [RHEA:14161]

Not placed at a step:
Other members. Genes: A8709_23755 (A0A1C1A8U5)
